# Mismatch repair - Rhodococcus jostii
KEGG pathway rha03430
Organism: Rhodococcus jostii (Prokaryotes > Bacteria > Actinomycetota > Rhodococcus)
The steps and any description are KEGG's general ones. This genome's genes are matched to them by orthology.
Class: Genetic Information Processing > Replication and repair

DNA mismatch repair (MMR) is a highly conserved biological pathway that plays a key role in maintaining genomic stability. MMR corrects DNA mismatches generated during DNA replication, thereby preventing mutations from becoming permanent in dividing cells. MMR also suppresses homologous recombination and was recently shown to play a role in DNA damage signaling. Defects in MMR are associated with genome-wide instability, predisposition to certain types of cancer including HNPCC, resistance to certain chemotherapeutic agents, and abnormalities in meiosis and sterility in mammalian systems. The Escherichia coli MMR pathway has been extensively studied and is well characterized. In E. coli, the mismatch-activated MutS-MutL-ATP complex licenses MutH to incise the nearest unmethylated GATC sequence. UvrD and an exonuclease generate a gap. This gap is filled by pol III and DNA ligase. The GATC sites are then methylated by Dam. Several human MMR proteins have been identified based on their homology to E. coli MMR proteins. These include human homologs of MutS and MutL. Although E. coli MutS and MutL proteins are homodimers, human MutS and MutL homologs are heterodimers. The role of hemimethylated dGATC sites as a signal for strand discrimination is not conserved from E. coli to human. Human MMR is presumed to be nick-directed in vivo, and is thought to discriminate daughter and template strands using a strand-specific nick.

## Genes
RHA1_ro05570: probable ATP-dependent DNA helicase [K03657; EC 5.6.2.4]
RHA1_ro06381: helicase [K03657; EC 5.6.2.4]
RHA1_ro06376: probable ATP-dependent DNA helicase [K03657; EC 5.6.2.4]
RHA1_ro05868: probable exodeoxyribonuclease VII large subunit [K03601; EC 3.1.11.6]
RHA1_ro05867: probable exodeoxyribonuclease VII small subunit [K03602; EC 3.1.11.6]
RHA1_ro01396: single-strand DNA binding protein [K03111]
RHA1_ro03431: single-strand binding protein [K03111]
dnaE1 (RHA1_ro01069): DNA-directed DNA polymerase III alpha subunit [K02337; EC 2.7.7.7]
dnaN (RHA1_ro03667): DNA-directed DNA polymerase III beta subunit [K02338; EC 2.7.7.7]
RHA1_ro04199: DNA polymerase III subunit [K02343; EC 2.7.7.7]
RHA1_ro01286: possible DNA polymerase III delta subunit [K02340; EC 2.7.7.7]
RHA1_ro04354: probable DNA-directed DNA polymerase III delta prime subunit [K02341; EC 2.7.7.7]
RHA1_ro01126: DNA-directed DNA polymerase [K02342; EC 2.7.7.7]
RHA1_ro10065: possible exonuclease [K02342; EC 2.7.7.7]
RHA1_ro05104: DNA polymerase [K02342; EC 2.7.7.7]
RHA1_ro01831: probable DNA polymerase III [K02342; EC 2.7.7.7]
RHA1_ro06469: DNA ligase (NAD+) [K01972; EC 6.5.1.2]
